Galactose metabolism in Metabacillus harenarius

Class: Carbohydrate metabolism. Proteins placed by automatic annotation (unreviewed entries).

Member: galactokinase (EC 2.7.1.6). Genes: galK (A9C19_14160, A0A1L3MTX5)
  alpha-D-galactose + ATP = alpha-D-galactose 1-phosphate + ADP + H(+) [RHEA:13553]
Member: UDP-glucose--hexose-1-phosphate uridylyltransferase (EC 2.7.7.12). Genes: galT (A9C19_14150, A0A1L3MTW4)
  alpha-D-galactose 1-phosphate + UDP-alpha-D-glucose = alpha-D-glucose 1-phosphate + UDP-alpha-D-galactose [RHEA:13989]
Member: UDP-glucose 4-epimerase (EC 5.1.3.2). Genes: A9C19_01620 (A0A1L3MMI0), A9C19_01105 (A0A1L3MMI4), A9C19_14155 (A0A1L3MTX0)
  UDP-alpha-D-glucose = UDP-alpha-D-galactose [RHEA:22168]
